A KEGG organism pathway
Organism: Coprococcus eutactus (Prokaryotes > Bacteria > Clostridia > Coprococcus)
Derived from the reference map by orthology, which does not show that the pathway is active here.

[Reactions]
* D-Glucose 1-phosphate => dTDP-glucose. dTTP + D-Glucose 1-phosphate <=> Diphosphate + dTDP-glucose (R02328, EC 2.7.7.24). Catalysed by glucose-1-phosphate thymidylyltransferase: rfbA (LK421_04750).
* dTDP-glucose => dTDP-4-oxo-6-deoxy-D-glucose. dTDP-glucose <=> dTDP-4-oxo-6-deoxy-D-glucose + H2O (R06513, EC 4.2.1.46). Catalysed by dTDP-glucose 4,6-dehydratase: rfbB (LK421_04745).

The pathway described above: Acarbose and validamycin biosynthesis - Coprococcus eutactus
KEGG pathway cev00525
Class: Metabolism > Biosynthesis of other secondary metabolites
